Disease: coronary stenosis
Species: Mus musculus
Database: Rat Genome Database disease ontology annotations
Description: Narrowing or constriction of a coronary artery.
Identifier: DOID:4248
Synonyms: coronary artery stenoses; coronary artery stenosis; coronary stenoses
Parent terms: is a coronary artery disease; is a Coronary Disease
Child terms with annotated genes: coronary restenosis (23)
Evidence codes: ISO sequence orthology

Genes annotated directly (16):
- Edn1 (endothelin 1): treatment, ISO PMID:10854676
- Hrh2 (histamine receptor H2): ISO from CTD PMID:12721106
- Phactr1 (phosphatase and actin regulator 1): susceptibility, ISO PMID:22745674
- Tnfrsf11b (tumor necrosis factor receptor superfamily, member 11b (osteoprotegerin)): ISO PMID:15569000
- Nppa (natriuretic peptide type A): ISO from CTD PMID:12721106
- Lmcd1 (LIM and cysteine-rich domains 1): ISO PMID:32160773
- Mdk (midkine): ISO PMID:10683378
- Pecam1 (platelet/endothelial cell adhesion molecule 1): ISO PMID:10571959
- Smad2 (SMAD family member 2): ISO from ClinVar PMID:25741868
- Igf1r (insulin-like growth factor I receptor): ISO PMID:8102103
- Cyp2r1 (cytochrome P450, family 2, subfamily r, polypeptide 1): ISO PMID:34262949
- Prkce (protein kinase C, epsilon): ISO from CTD PMID:16782078
- Apln (apelin): ISO PMID:19015606
- Igf1 (insulin-like growth factor 1): ISO PMID:8102103
- Itgav (integrin alpha V): ISO PMID:11922905
- Myh7 (myosin, heavy polypeptide 7, cardiac muscle, beta): ISO from CTD PMID:12721106

Further genes annotated to more specific terms (23):
- Mthfr (methylenetetrahydrofolate reductase)
- Mbl2 (mannose-binding lectin (protein C) 2)
- Bche (butyrylcholinesterase)
- Oaz1 (ornithine decarboxylase antizyme 1)
- Lox (lysyl oxidase)
- Mmp3 (matrix metallopeptidase 3)
- Npy5r (neuropeptide Y receptor Y5)
- Cxcl10 (C-X-C motif chemokine ligand 10)
- Hmox1 (heme oxygenase 1)
- Trp53 (transformation related protein 53)
- Ace (angiotensin I converting enzyme)
- Tnf (tumor necrosis factor)
- Cdh13 (cadherin 13)
- Mapk1 (mitogen-activated protein kinase 1)
- Ahsp (alpha hemoglobin stabilizing protein)
- Itgb2 (integrin beta 2)
- Ucp3 (uncoupling protein 3 (mitochondrial, proton carrier))
- Adipoq (adiponectin, C1Q and collagen domain containing)
- Spp1 (secreted phosphoprotein 1)
- Mmp7 (matrix metallopeptidase 7)
- F2r (coagulation factor II thrombin receptor)
- Myc (Myc proto-oncogene, bHLH transcription factor)
- Cxcr3 (C-X-C motif chemokine receptor 3)
